3,8-divinyl-chlorophyllide a biosynthesis I (aerobic, light-dependent) in Laminaria digitata
Subsystem of phaeogem Laminaria digitata MALE, a genome-scale metabolic model of Laminaria digitata. It holds 6 reactions and 48 genes.

reaction | equation | compartment | EC | gene rule | PMID
RXN-5285: chlorophyllide-a:NADP+ 7,8-oxidoreductase | 3,8-divinyl protochlorophyllide a + NADPH + H+ + hν => NADP+ + chlorophyllide a2 | cytosol | - | (L_digitata_M_contig55812_1_1 and L_digitata_M_contig19820_4_1) or (L_digitata_M_contig139028_1_1 and L_digitata_M_contig113452_1_1 and L_digitata_M_contig39704_1_1) or (L_digitata_M_contig39704_1_1) or (L_digitata_M_contig55812_1_1) or (L_digitata_M_contig139028_1_1) or (L_digitata_M_contig19820_4_1) | -
UROGENDECARBOX-RXN: Uroporphyrinogen-III carboxy-lyase | uroporphyrinogen-III + 4 H+ => coproporphyrinogen III + 4 CO2 | cytosol | - | (L_digitata_M_contig69044_1_1) or (L_digitata_M_contig139043_1_1) or (L_digitata_M_contig64989_1_1 and L_digitata_M_contig143163_1_1 and L_digitata_M_contig52475_3_1 and L_digitata_M_contig56387_1_1 and L_digitata_M_contig139043_1_1) or (L_digitata_M_contig139043_1_1 and L_digitata_M_contig52475_3_1 and L_digitata_M_contig56387_1_1) or (L_digitata_M_contig64989_1_1 and L_digitata_M_contig143163_1_1) or (L_digitata_M_contig2214_1_1 and L_digitata_M_contig24301_2_1) or (L_digitata_M_contig28990_2_1) | -
RXN0-1461: Coproporphyrinogen:oxygen oxidoreductase(decarboxylating) | coproporphyrinogen III + dioxygen + 2 H+ => protoporphyrinogen IX + 2 CO2 + 2 H2O | cytosol | - | (L_digitata_M_contig61706_1_1) or (L_digitata_M_contig4523_1_1) or (L_digitata_M_contig61706_1_1 and L_digitata_M_contig16520_1_1) or (L_digitata_M_contig63689_1_1 and L_digitata_M_contig53790_2_1 and L_digitata_M_contig96272_1_1 and L_digitata_M_contig66032_2_1 and L_digitata_M_contig69612_1_1 and L_digitata_M_contig137992_1_1) or (L_digitata_M_contig16520_1_1) or (L_digitata_M_contig73854_3_1) or (L_digitata_M_contig61706_1_1 and L_digitata_M_contig17293_2_1 and L_digitata_M_contig73854_3_1 and L_digitata_M_contig16520_1_1) or (L_digitata_M_contig128072_1_1) or (L_digitata_M_contig140759_1_1) | -
PROTOPORGENOXI-RXN: Protoporphyrinogen-IX:oxygen oxidoreductase | protoporphyrinogen IX + 3 dioxygen => protoporphyrin IX + 3 hydrogen peroxide | cytosol | - | (L_digitata_M_contig17389_1_1) or (L_digitata_M_contig1588_5_1) or (L_digitata_M_contig78979_1_1) or (L_digitata_M_contig1588_5_1 and L_digitata_M_contig17389_1_1 and L_digitata_M_contig78979_1_1) or (L_digitata_M_contig18840_1_1) or (L_digitata_M_contig60253_1_1) | -
RXN1F-20: Mg-protoporphyrin IX magnesium-lyase | ATP + protoporphyrin IX + Mg2+ + H2O => 3 H+ + Mg-protoporphyrin + phosphate + ADP | cytosol | - | (L_digitata_M_contig45648_1_1) or (L_digitata_M_contig23146_1_1) or (L_digitata_M_contig99949_1_1 and L_digitata_M_contig23146_1_1 and L_digitata_M_contig23146_3_1 and L_digitata_M_contig23146_2_1 and L_digitata_M_contig6173_2_1) or (L_digitata_M_contig14940_1_1) or (L_digitata_M_contig16894_2_1) or (L_digitata_M_contig6173_2_1) or (L_digitata_M_contig82704_1_1) or (L_digitata_M_contig6173_2_1 and L_digitata_M_contig99949_1_1 and L_digitata_M_contig23146_2_1) or (L_digitata_M_contig61374_1_1) or (L_digitata_M_contig82704_1_1 and L_digitata_M_contig63001_1_1 and L_digitata_M_contig45648_1_1 and L_digitata_M_contig16894_2_1 and L_digitata_M_contig61374_1_1 and L_digitata_M_contig11566_1_1) or (L_digitata_M_contig23146_2_1) or (L_digitata_M_contig23146_3_1) or (L_digitata_M_contig11566_1_1) or (L_digitata_M_contig61374_1_1 and L_digitata_M_contig16894_2_1 and L_digitata_M_contig63001_1_1) or (L_digitata_M_contig61374_1_1 and L_digitata_M_contig63001_1_1) or (L_digitata_M_contig23146_1_1 and L_digitata_M_contig23146_3_1) or (L_digitata_M_contig99949_1_1 and L_digitata_M_contig23146_2_1) or (L_digitata_M_contig2186_1_1) | -
RXN-MG-PROTOPORPHYRIN-METHYLESTER-SYN: S-adenosyl-L-methionine:magnesium-protoporphyrin-IX | S-adenosyl-L-methionine + Mg-protoporphyrin => S-adenosyl-L-homocysteine + magnesium-protoporphyrin IX 13-monomethyl ester | cytosol | - | (L_digitata_M_contig24864_1_1 and L_digitata_M_contig132227_1_1) or (L_digitata_M_contig132227_1_1) or (L_digitata_M_contig24864_1_1) or (L_digitata_M_contig69057_2_1) | -

Genes: L_digitata_M_contig17389_1_1, L_digitata_M_contig1588_5_1, L_digitata_M_contig78979_1_1, L_digitata_M_contig18840_1_1, L_digitata_M_contig60253_1_1, L_digitata_M_contig55812_1_1, L_digitata_M_contig19820_4_1, L_digitata_M_contig139028_1_1, L_digitata_M_contig113452_1_1, L_digitata_M_contig39704_1_1, L_digitata_M_contig24864_1_1, L_digitata_M_contig132227_1_1, L_digitata_M_contig69057_2_1, L_digitata_M_contig61706_1_1, L_digitata_M_contig4523_1_1, L_digitata_M_contig16520_1_1, L_digitata_M_contig63689_1_1, L_digitata_M_contig53790_2_1, L_digitata_M_contig96272_1_1, L_digitata_M_contig66032_2_1, L_digitata_M_contig69612_1_1, L_digitata_M_contig137992_1_1, L_digitata_M_contig73854_3_1, L_digitata_M_contig17293_2_1, L_digitata_M_contig128072_1_1, L_digitata_M_contig140759_1_1, L_digitata_M_contig45648_1_1, L_digitata_M_contig23146_1_1, L_digitata_M_contig99949_1_1, L_digitata_M_contig23146_3_1, L_digitata_M_contig23146_2_1, L_digitata_M_contig6173_2_1, L_digitata_M_contig14940_1_1, L_digitata_M_contig16894_2_1, L_digitata_M_contig82704_1_1, L_digitata_M_contig61374_1_1, L_digitata_M_contig63001_1_1, L_digitata_M_contig11566_1_1, L_digitata_M_contig2186_1_1, L_digitata_M_contig69044_1_1, L_digitata_M_contig139043_1_1, L_digitata_M_contig64989_1_1, L_digitata_M_contig143163_1_1, L_digitata_M_contig52475_3_1, L_digitata_M_contig56387_1_1, L_digitata_M_contig2214_1_1, L_digitata_M_contig24301_2_1, L_digitata_M_contig28990_2_1